Cationic antimicrobial peptide (CAMP) resistance - Pseudoalteromonas maricaloris DSM 15914
KEGG pathway pmaz01503
Organism: Pseudoalteromonas maricaloris DSM 15914 (Prokaryotes > Bacteria > other Gammaproteobacteria > Pseudoalteromonas)
The steps and any description are KEGG's general ones. This genome's genes are matched to them by orthology.
Class: Human Diseases > Drug resistance: antimicrobial

Cationic antimicrobial peptides (CAMPs) play an important role in host defense against microbial infection and are key components of the innate immune response. These are found among all classes of life ranging from prokaryotes to humans. In addition to the natural peptides, thousands of synthetic variants have been produced. CAMPs weaken the integrity of the bacterial inner and outer membranes and subsequently kill bacterial cells. On the other hand, bacteria have developed a number of mechanisms against CAMPs. These resistance mechanisms include decreased affinity to CAMPs by substitution of anionic cell surface constituents with cationic molecules; biosynthesis and crosslinking of cell envelope components; external trapping mechanisms that bind or neutralize the CAMPs by direct secretion of proteins, or the release of CAMPs binding molecules from the host cell surface; membrane efflux pumps; and production of peptidases.

Interactions and regulation (reference wiring, genes placed by orthology)
- Key: -> activation, -| inhibition, => induced expression, =| repressed expression, --- binding, -+- dissociation, ..> indirect effect, -/- lost interaction, ... state change.
- C18G peptide -> R5H13_10710 [phoQ]
- R5H13_10710 [phoQ] -> R5H13_10705 [phoP]
- R5H13_12350 [sapA] --- R5H13_12355 [sapB]
- R5H13_14630 [cpxA] -> R5H13_14625 [cpxR]
- R5H13_14625 [cpxR] => R5H13_03280 [amiABC]; R5H13_17480 [dsbA]/R5H13_17485 [dsbA]; R5H13_07115 [PPIA]/R5H13_14380 [PPIA]
- R5H13_12365 [sapD] --- R5H13_12355 [sapB]
- R5H13_12370 [sapF] --- R5H13_12360 [sapC]
- R5H13_08805 [acrA] group (R5H13_08805 [acrA], R5H13_09185 [acrA], R5H13_13220 [acrA], R5H13_16445 [acrA], R5H13_16690 [acrA]) --- R5H13_08800 [acrB]/R5H13_16450 [acrB]/R5H13_16695 [acrB]
- the complex of R5H13_08805 [acrA] group + R5H13_08800 [acrB]/R5H13_16450 [acrB]/R5H13_16695 [acrB] --- tolC
- lpxA -> KDO2-lipid A

Genes
- R5H13_10710: ATP-binding protein [K07637; EC 2.7.13.3]
- R5H13_10705: response regulator transcription factor [K07660]
- R5H13_22285: response regulator [K18073]
- R5H13_11070: phosphoethanolamine--lipid A transferase [K03760; EC 2.7.8.43]
- R5H13_12350: ABC transporter substrate-binding protein [K19226]
- R5H13_12355: ABC transporter permease subunit [K19227]
- R5H13_12360: ABC transporter permease subunit [K19228]
- R5H13_12365: ATP-binding cassette domain-containing protein [K19229]
- R5H13_12370: ABC transporter ATP-binding protein [K19230]
- R5H13_14630: ATP-binding protein [K07640; EC 2.7.13.3]
- R5H13_14625: response regulator [K07662]
- R5H13_03280: N-acetylmuramoyl-L-alanine amidase [K01448; EC 3.5.1.28]
- R5H13_17480: thiol:disulfide interchange protein DsbA/DsbL [K03673; EC 1.8.4.15]
- R5H13_17485: thiol:disulfide interchange protein DsbA/DsbL [K03673; EC 1.8.4.15]
- R5H13_07115: peptidylprolyl isomerase [K03767; EC 5.2.1.8]
- R5H13_14380: peptidylprolyl isomerase [K03767; EC 5.2.1.8]
- R5H13_08805: efflux RND transporter periplasmic adaptor subunit [K03585]
- R5H13_09185: efflux RND transporter periplasmic adaptor subunit [K03585]
- R5H13_13220: efflux RND transporter periplasmic adaptor subunit [K03585]
- R5H13_16445: efflux RND transporter periplasmic adaptor subunit [K03585]
- R5H13_16690: efflux RND transporter periplasmic adaptor subunit [K03585]
- R5H13_08800: efflux RND transporter permease subunit [K18138]
- R5H13_16450: efflux RND transporter permease subunit [K18138]
- R5H13_16695: efflux RND transporter permease subunit [K18138]
- tolC (R5H13_03585): outer membrane channel protein TolC [K12340]
- lpxA (R5H13_12075): acyl-ACP--UDP-N-acetylglucosamine O-acyltransferase [K00677; EC 2.3.1.129]
